A KEGG organism pathway
Organism: Gottschalkia acidurici (Prokaryotes > Bacteria > other Bacillota > Gottschalkia)
Projected from a reference pathway through KEGG orthologs, so not all of it need apply to this organism.

## Reactions
- Chloroacetaldehyde => Chloroacetic acid. Chloroacetaldehyde + NAD+ + H2O <=> Chloroacetic acid + NADH + H+ (R05286, EC 1.2.1.3). Catalysed by aldehyde dehydrogenase (NAD+): alkH (Curi_c27520).
- trans-3-Chloro-2-propene-1-ol => trans-3-Chloroallyl aldehyde. trans-3-Chloro-2-propene-1-ol + NAD+ <=> trans-3-Chloroallyl aldehyde + NADH + H+ (R05233, EC 1.1.1.1). Catalysed by S-(hydroxymethyl)glutathione dehydrogenase / alcohol dehydrogenase: adhB (Curi_c26880).
- trans-3-Chloroallyl aldehyde => trans-3-Chloroacrylic acid. trans-3-Chloroallyl aldehyde + H2O <=> trans-3-Chloroacrylic acid + 2 H+ (R05237, EC 1.2.1.3). Catalysed by aldehyde dehydrogenase (NAD+): alkH.
- cis-3-Chloro-2-propene-1-ol => cis-3-Chloroallyl aldehyde. cis-3-Chloro-2-propene-1-ol + NAD+ <=> cis-3-Chloroallyl aldehyde + NADH + H+ (R05234, EC 1.1.1.1). Catalysed by S-(hydroxymethyl)glutathione dehydrogenase / alcohol dehydrogenase: adhB.
- cis-3-Chloroallyl aldehyde => cis-3-Chloroacrylic acid. cis-3-Chloroallyl aldehyde + H2O <=> cis-3-Chloroacrylic acid + 2 H+ (R05238, EC 1.2.1.3). Catalysed by aldehyde dehydrogenase (NAD+): alkH.
- Acetylene => Ethylene. Acetylene + Reduced ferredoxin + 2 H+ + ATP + H2O <=> Ethylene + Oxidized ferredoxin + ADP + Orthophosphate (R05496, EC 1.18.6.1). Catalysed by nitrogenase molybdenum-iron protein alpha chain: nifE3 (Curi_c21600), nifD (Curi_c21640); nitrogenase iron protein NifH: nifH1 (Curi_c03680), nifH2 (Curi_c21610); nitrogenase molybdenum-iron protein beta chain: nifK1 (Curi_c21590), nifK2 (Curi_c21650).

The pathway described above: Chloroalkane and chloroalkene degradation - Gottschalkia acidurici
KEGG pathway cad00625
Class: Metabolism > Xenobiotics biodegradation and metabolism
